Organism: Pontibacter chinhatensis. Proteins placed by automatic annotation (unreviewed entries).

Sub-pathway: malonyl-CoA from acetyl-CoA
Step 1 of 1: biotin carboxylase (EC 6.3.4.14). Genes: SAMN05421739_101412 (A0A1I2MN89)
  N(6)-biotinyl-L-lysyl-[protein] + hydrogencarbonate + ATP = N(6)-carboxybiotinyl-L-lysyl-[protein] + ADP + phosphate + H(+) [RHEA:13501]
Step 1 of 1: acetyl-CoA carboxytransferase (EC 2.1.3.15). Genes: accA (SAMN05421739_10161, A0A1I2LYH8), accD (SAMN05421739_102722, A0A1I2SI08)
  N(6)-carboxybiotinyl-L-lysyl-[protein] + acetyl-CoA = N(6)-biotinyl-L-lysyl-[protein] + malonyl-CoA [RHEA:54728]

Not placed at a step:
Other members. Genes: SAMN05421739_11427 (A0A1I2ZIA4)

Pathway: malonyl-CoA biosynthesis (lipid metabolism) in Pontibacter chinhatensis.
